Organism: Setaria italica
Source: PlantRegMap
Method: promoter scan with the factor's binding motif, no further support

Genes with the motif in their promoter (125):
Seita.1G027300, Seita.1G055400, Seita.1G062800, Seita.1G126100, Seita.1G132100, Seita.1G133100, Seita.1G155100, Seita.1G160200, Seita.1G173400, Seita.1G173600, Seita.1G249900, Seita.1G259800, Seita.1G272900, Seita.1G285100, Seita.1G336300, Seita.2G016400, Seita.2G114500, Seita.2G235000, Seita.2G252600, Seita.2G293400, Seita.2G294000, Seita.2G345700, Seita.2G346300, Seita.2G356600, Seita.2G387400,
Seita.2G442600, Seita.3G000400, Seita.3G003100, Seita.3G037200, Seita.3G056400, Seita.3G136000, Seita.3G137800, Seita.3G152600, Seita.3G160300, Seita.3G188300, Seita.3G219000, Seita.3G229200, Seita.3G233500, Seita.3G356000, Seita.4G012700, Seita.4G037800, Seita.4G044500, Seita.4G056400, Seita.4G057800, Seita.4G057900, Seita.4G091200, Seita.4G108400, Seita.4G132200, Seita.4G155300, Seita.4G167900,
Seita.4G185000, Seita.4G204100, Seita.4G211200, Seita.4G211300, Seita.4G236100, Seita.4G239600, Seita.4G249900, Seita.4G254300, Seita.4G275600, Seita.4G287600, Seita.5G018500, Seita.5G128800, Seita.5G144400, Seita.5G184500, Seita.5G195100, Seita.5G195300, Seita.5G215600, Seita.5G269200, Seita.5G353400, Seita.5G393400, Seita.5G397900, Seita.5G432500, Seita.6G033800, Seita.6G034900, Seita.6G067200,
Seita.6G163700, Seita.6G173600, Seita.6G178700, Seita.6G191100, Seita.6G193400, Seita.7G012000, Seita.7G019700, Seita.7G024600, Seita.7G031400, Seita.7G060700, Seita.7G130200, Seita.7G281000, Seita.7G290500, Seita.7G324100, Seita.7G330700, Seita.7G330800, Seita.8G020400, Seita.8G025300, Seita.8G038000, Seita.8G039000, Seita.8G057900, Seita.8G077200, Seita.8G132600, Seita.8G132700, Seita.8G172900,
Seita.8G200200, Seita.8G222000, Seita.9G025900, Seita.9G042100, Seita.9G079400, Seita.9G082300, Seita.9G082400, Seita.9G118000, Seita.9G144900, Seita.9G183700, Seita.9G193700, Seita.9G198400, Seita.9G208200, Seita.9G215000, Seita.9G307000, Seita.9G312500, Seita.9G327000, Seita.9G368100, Seita.9G377400, Seita.9G471400, Seita.9G504300, Seita.9G530000, Seita.9G530400, Seita.9G556200, Seita.9G562000

Regulon: Seita.3G179300 targets
